Organism: Tripterygium wilfordii
Source: MapMan bin assignment (PLAZA 5.0)

Genes assigned to this bin (9):
TWI15G0035, TWI31G1092, TWI36G1395, TWI53G0346, TWI56G0944, TWI56G1389, TWI60G1331, TWI74G0760, TWI79G1010

MapMan bin: RNA biosynthesis > transcriptional regulation > transcription factor (E2F)
Identifier: 15.5.10
Parent bin: RNA biosynthesis > transcriptional regulation
